Tricarboxylic acid cycle in Calypte anna

Class: Carbohydrate metabolism. Proteins placed by automatic annotation (unreviewed entries).

Sub-pathway: isocitrate from oxaloacetate
Step 1 of 2: citrate synthase (unknown stereospecificity) (EC 2.3.3.16); citrate (Si)-synthase (EC 2.3.3.1). Genes: N300_00715 (A0A091IBA1)
  oxaloacetate + acetyl-CoA + H2O = citrate + CoA + H(+) [RHEA:16845]
Step 2 of 2: aconitate hydratase (EC 4.2.1.3). Genes: N300_13179 (A0A091HLI7)
  citrate = D-threo-isocitrate [RHEA:10336]

Sub-pathway: succinate from succinyl-CoA (ligase route)
Step 1 of 1: succinate--CoA ligase (ADP-forming) (EC 6.2.1.5). Genes: SUCLA2 (N300_11914, A0A091IK96)
  succinate + ATP + CoA = succinyl-CoA + ADP + phosphate [RHEA:17661]
Step 1 of 1: succinate--CoA ligase (GDP-forming) (EC 6.2.1.4). Genes: N300_07184 (A0A091I9L3)
  GTP + succinate + CoA = succinyl-CoA + GDP + phosphate [RHEA:22120]

Sub-pathway: fumarate from succinate (eukaryal route)
Step 1 of 1: succinate dehydrogenase (EC 1.3.5.1). Genes: N300_02759 (A0A091HRP9)
  a quinone + succinate = fumarate + a quinol [RHEA:40523]
  (R)-malate + a quinone = enol-oxaloacetate + a quinol [RHEA:79827]
  (S)-malate + a quinone = enol-oxaloacetate + a quinol [RHEA:79831]
  a ubiquinone + succinate = a ubiquinol + fumarate [RHEA:13713]
Step 1 of 1: succinate dehydrogenase (EC 1.3.5.1). Genes: N300_06026 (A0A091IM93)
  a quinone + succinate = fumarate + a quinol [RHEA:40523]
  (S)-malate + a quinone = enol-oxaloacetate + a quinol [RHEA:79831]
  (R)-malate + a quinone = enol-oxaloacetate + a quinol [RHEA:79827]

Sub-pathway: (S)-malate from fumarate
Step 1 of 1: fumarate hydratase (EC 4.2.1.2). Genes: N300_02760 (A0A091HUV9)
  (S)-malate = fumarate + H2O [RHEA:12460]
